Organism: Ameiurus melas. Proteins placed by automatic annotation (unreviewed entries).

Member: aminocarboxymuconate-semialdehyde decarboxylase (EC 4.1.1.45). Genes: AMELA_G00087760 (A0A7J6AVT6)
  (2Z,4Z)-2-amino-3-carboxymuconate 6-semialdehyde + H(+) = 2-aminomuconate 6-semialdehyde + CO2 [RHEA:16557]

Pathway: quinolate metabolism (secondary metabolite metabolism) in Ameiurus melas.
